Organism: Oropetium thomaeum
Source: MapMan bin assignment (PLAZA 5.0)

Genes assigned to this bin (1):
- Ot_Chr6_g08946

MapMan bin: Protein translocation > endoplasmic reticulum > co-translational insertion system > accessory component Sec63
Identifier: 23.3.1.5
Parent bin: Protein translocation > endoplasmic reticulum > co-translational insertion system
